3-deoxy-D-manno-octulosonate biosynthesis in Bacteroides fragilis NCTC 9343

Class: Carbohydrate biosynthesis. Proteins placed by automatic annotation (unreviewed entries).

Sub-pathway: 3-deoxy-D-manno-octulosonate from D-ribulose 5-phosphate
Step 2 of 3: 3-deoxy-8-phosphooctulonate synthase (EC 2.5.1.55). Genes: kdsA (BF9343_0897, Q5LGQ9)
  D-arabinose 5-phosphate + phosphoenolpyruvate + H2O = 3-deoxy-alpha-D-manno-2-octulosonate-8-phosphate + phosphate [RHEA:14053]
